S-adenosylmethioninamine biosynthesis in Elaphomyces granulatus

Class: Amine and polyamine biosynthesis. Proteins placed by automatic annotation (unreviewed entries).

Other members. Genes: Egran_04145 (A0A232LVE9)
